Pathway: Tryptophan metabolism - Neisseria musculi
KEGG pathway nmus00380
Organism: Neisseria musculi (Prokaryotes > Bacteria > Betaproteobacteria > Neisseria)
Projected from a reference pathway through KEGG orthologs, so not all of it need apply to this organism.
Class: Metabolism > Amino acid metabolism

[Reactions]
* 3-Hydroxyanthranilate => Cinnavalininate. 2 3-Hydroxyanthranilate + 4 Oxygen <=> Cinnavalininate + 2 Superoxide + 2 Hydrogen peroxide + 2 H+ (R02670, EC 1.11.1.6). Catalysed by catalase: H7A79_0057.
* Indole-3-acetaldehyde => Indole-3-acetate. Indole-3-acetaldehyde + NAD+ + H2O <=> Indole-3-acetate + NADH + H+ (R02678, EC 1.2.1.3). Catalysed by aldehyde dehydrogenase (NAD+): H7A79_2108.
* 2-Oxoadipate => Glutaryl-CoA. 2-Oxoadipate + CoA + NAD+ <=> Glutaryl-CoA + CO2 + NADH + H+ (R01933, EC 1.2.1.-). Catalysed by dihydrolipoyl dehydrogenase: lpdA (H7A79_0126), H7A79_0365, lpdA (H7A79_0554); 2-oxoglutarate dehydrogenase E2 component (dihydrolipoamide succinyltransferase): sucB (H7A79_0552).
* 5-Hydroxyindoleacetaldehyde => 5-Hydroxyindoleacetate. 5-Hydroxyindoleacetaldehyde + NAD+ + H2O <=> 5-Hydroxyindoleacetate + H+ + NADH (R04903, EC 1.2.1.3). Catalysed by aldehyde dehydrogenase (NAD+): H7A79_2108.
